Organism: Acinetobacter calcoaceticus. Proteins placed by automatic annotation (unreviewed entries).

Member: phosphoenolpyruvate carboxykinase (GTP) (EC 4.1.1.32). Genes: pckG (EC844_102254, A0A4V2R1U7)
  oxaloacetate + GTP = phosphoenolpyruvate + GDP + CO2 [RHEA:10388]
Member: pyruvate, water dikinase (EC 2.7.9.2). Genes: EC844_13120 (A0A4R1XD04)
  pyruvate + ATP + H2O = phosphoenolpyruvate + AMP + phosphate + 2 H(+) [RHEA:11364]
Member: glucose-6-phosphate isomerase (EC 5.3.1.9). Genes: pgi (EC844_11852, A0A4R1XLI5)
  alpha-D-glucose 6-phosphate = beta-D-fructose 6-phosphate [RHEA:11816]
Member: triose-phosphate isomerase (EC 5.3.1.1). Genes: tpiA (EC844_101301, A0A4R1Y6Z4)
  D-glyceraldehyde 3-phosphate = dihydroxyacetone phosphate [RHEA:18585]

Pathway: gluconeogenesis (carbohydrate biosynthesis) in Acinetobacter calcoaceticus.
